Organism: Allopontixanthobacter sediminis. Proteins placed by automatic annotation (unreviewed entries).

Other members. Genes: efp (GRI65_04830, A0A845AXP7)

Pathway: polypeptide chain elongation (protein biosynthesis) in Allopontixanthobacter sediminis.
